A KEGG organism pathway
Organism: Paludibaculum fermentans (Prokaryotes > Bacteria > Acidobacteriota > Paludibaculum)
Projected from a reference pathway through KEGG orthologs, so not all of it need apply to this organism.

## Reaction sequence 1
Step 1: L-Aspartate => Iminoaspartate. L-Aspartate + Oxygen <=> Iminoaspartate + Hydrogen peroxide (R00481, EC 1.4.3.16). Catalysed by L-aspartate oxidase: IRI77_23595.
Step 2: Iminoaspartate => Quinolinate. Quinolinate + 2 H2O + Orthophosphate <=> Iminoaspartate + Glycerone phosphate (R04292, EC 2.5.1.72). Catalysed by quinolinate synthase: nadA (IRI77_25170).
Step 3: Quinolinate => Nicotinate D-ribonucleotide. Nicotinate D-ribonucleotide + Diphosphate + CO2 <=> Quinolinate + 5-Phospho-alpha-D-ribose 1-diphosphate (R03348, EC 2.4.2.19). Catalysed by nicotinate-nucleotide pyrophosphorylase (carboxylating): nadC (IRI77_03940).
Step 4: Nicotinate D-ribonucleotide <=> Deamino-NAD+. ATP + Nicotinate D-ribonucleotide <=> Diphosphate + Deamino-NAD+ (R03005, EC 2.7.7.18). Catalysed by nicotinate-nucleotide adenylyltransferase: nadD (IRI77_00885), IRI77_14620.
Step 5: Deamino-NAD+ => NAD+. ATP + Deamino-NAD+ + L-Glutamine + H2O <=> AMP + Diphosphate + NAD+ + L-Glutamate (R00257, EC 6.3.5.1). Catalysed by NAD+ synthase (glutamine-hydrolysing): IRI77_24900.

## Further reactions
* Nicotinate D-ribonucleotide <=> Nicotinate. Nicotinate D-ribonucleotide + Diphosphate + ADP + Orthophosphate <=> Nicotinate + 5-Phospho-alpha-D-ribose 1-diphosphate + ATP + H2O + H+ (R01724, EC 6.3.4.21). Catalysed by nicotinate phosphoribosyltransferase: IRI77_19055.
* Nicotinate D-ribonucleoside <=> Nicotinate. Nicotinate D-ribonucleoside + Orthophosphate <=> Nicotinate + alpha-D-Ribose 1-phosphate + H+ (R02295, EC 2.4.2.1). Catalysed by purine-nucleoside phosphorylase: IRI77_05925.
* Deamino-NAD+ => Nicotinate D-ribonucleotide. Deamino-NAD+ + H2O <=> AMP + Nicotinate D-ribonucleotide (R03004, EC 3.6.1.9). Catalysed by nucleoside triphosphate diphosphatase: mazG (IRI77_32755).
* Nicotinamide => Nicotinate. Nicotinamide + H2O <=> Nicotinate + Ammonia (R01268, EC 3.5.1.19). Catalysed by nicotinamidase/pyrazinamidase: IRI77_19050.
* NAD+ => Nicotinamide D-ribonucleotide. NAD+ + H2O <=> AMP + Nicotinamide D-ribonucleotide (R00103, EC 3.6.1.9). Catalysed by nucleoside triphosphate diphosphatase: mazG.
* Nicotinamide D-ribonucleotide <=> NAD+. ATP + Nicotinamide D-ribonucleotide <=> Diphosphate + NAD+ (R00137, EC 2.7.7.18). Catalysed by nicotinate-nucleotide adenylyltransferase: nadD, IRI77_14620.
* NAD+ => NADP+. ATP + NAD+ <=> ADP + NADP+ (R00104, EC 2.7.1.23). Catalysed by NAD+ kinase: IRI77_34625.
* NAD+ <=> NADP+. NADPH + NAD+ <=> NADP+ + NADH (R00112, EC 1.6.1.1). Catalysed by NAD(P) transhydrogenase: sthA (IRI77_08205), sthA (IRI77_32240).
* NAD+ => Nicotinamide. NAD+ + Histone N6-acetyl-L-lysine + H2O <=> Nicotinamide + Histone-L-lysine + O-Acetyl-ADP-ribose + H+ (R10633, EC 2.3.1.286). Catalysed by NAD-dependent protein deacetylase/lipoamidase: IRI77_17675.
* NAD+ => Nicotinamide. NAD+ + Protein N6-acetyl-L-lysine + H2O <=> Nicotinamide + Protein lysine + O-Acetyl-ADP-ribose + H+ (R10634, EC 2.3.1.286). Catalysed by NAD-dependent protein deacetylase/lipoamidase: IRI77_17675.
* Nicotinamide-beta-riboside <=> Nicotinamide. Nicotinamide-beta-riboside + Orthophosphate <=> Nicotinamide + alpha-D-Ribose 1-phosphate (R02294, EC 2.4.2.1). Catalysed by purine-nucleoside phosphorylase: IRI77_05925.

The pathway described above: Nicotinate and nicotinamide metabolism - Paludibaculum fermentans
KEGG pathway pfer00760
Class: Metabolism > Metabolism of cofactors and vitamins

## Modules complete in this genome
* NAD biosynthesis, aspartate => quinolinate => NAD (M00115)
